# RNA biosynthesis > RNA polymerase II-dependent transcription > transcription co-activation > MEDIATOR complex > regulatory kinase module > component CycC

Organism: Anthoceros agrestis
Source: MapMan bin assignment (PLAZA 5.0)

Genes assigned to this bin (1):
- AagrBONN_evm.TU.Sc2ySwM_344.4413

Identifier: 15.3.4.4.4.4
Parent bin: RNA biosynthesis > RNA polymerase II-dependent transcription > transcription co-activation > MEDIATOR complex > regulatory kinase module
